A KEGG organism pathway
Organism: Candidatus Sumerlaea chitinivorans (Prokaryotes > Bacteria > Bacteria incertae sedis > Sumerlaea)
Projected from a reference pathway through KEGG orthologs, so not all of it need apply to this organism.

[Reactions]
L-Tyrosine => L-Tyrosyl-tRNA(Tyr). ATP + L-Tyrosine + tRNA(Tyr) <=> AMP + Diphosphate + L-Tyrosyl-tRNA(Tyr) (R02918, EC 6.1.1.1). Catalysed by tyrosyl-tRNA synthetase: BRCON_0683.
L-Alanine => L-Alanyl-tRNA. ATP + L-Alanine + tRNA(Ala) <=> AMP + Diphosphate + L-Alanyl-tRNA (R03038, EC 6.1.1.7). Catalysed by alanyl-tRNA synthetase: BRCON_1179.
L-Arginine => L-Arginyl-tRNA(Arg). ATP + L-Arginine + tRNA(Arg) <=> AMP + Diphosphate + L-Arginyl-tRNA(Arg) (R03646, EC 6.1.1.19). Catalysed by arginyl-tRNA synthetase: BRCON_0857.
L-Asparaginyl-tRNA(Asn) => L-Aspartyl-tRNA(Asn). L-Asparaginyl-tRNA(Asn) + L-Glutamate + Orthophosphate + ADP <=> L-Aspartyl-tRNA(Asn) + L-Glutamine + ATP + H2O (R04212, EC 6.3.5.6). Catalysed by aspartyl-tRNA(Asn)/glutamyl-tRNA(Gln) amidotransferase subunit A: BRCON_1264; aspartyl-tRNA(Asn)/glutamyl-tRNA(Gln) amidotransferase subunit B: BRCON_1479; aspartyl-tRNA(Asn)/glutamyl-tRNA(Gln) amidotransferase subunit C: BRCON_1256.
L-Cysteine => L-Cysteinyl-tRNA(Cys). ATP + L-Cysteine + tRNA(Cys) <=> AMP + Diphosphate + L-Cysteinyl-tRNA(Cys) (R03650, EC 6.1.1.16). Catalysed by cysteinyl-tRNA synthetase: BRCON_0332.
L-Glutamine => Glutaminyl-tRNA. ATP + L-Glutamine + tRNA(Gln) <=> AMP + Diphosphate + Glutaminyl-tRNA (R03652, EC 6.1.1.18). Catalysed by glutaminyl-tRNA synthetase: BRCON_1835.
Glutaminyl-tRNA => L-Glutamyl-tRNA(Gln). Glutaminyl-tRNA + L-Glutamate + Orthophosphate + ADP <=> L-Glutamyl-tRNA(Gln) + L-Glutamine + ATP + H2O (R03905, EC 6.3.5.7). Catalysed by aspartyl-tRNA(Asn)/glutamyl-tRNA(Gln) amidotransferase subunit A: BRCON_1264; aspartyl-tRNA(Asn)/glutamyl-tRNA(Gln) amidotransferase subunit B: BRCON_1479; aspartyl-tRNA(Asn)/glutamyl-tRNA(Gln) amidotransferase subunit C: BRCON_1256.
Glycine => Glycyl-tRNA(Gly). ATP + Glycine + tRNA(Gly) <=> AMP + Diphosphate + Glycyl-tRNA(Gly) (R03654, EC 6.1.1.14). Catalysed by glycyl-tRNA synthetase: BRCON_0659.
L-Histidine => L-Histidyl-tRNA(His). ATP + L-Histidine + tRNA(His) <=> AMP + Diphosphate + L-Histidyl-tRNA(His) (R03655, EC 6.1.1.21). Catalysed by histidyl-tRNA synthetase: BRCON_1474.
L-Isoleucine => L-Isoleucyl-tRNA(Ile). ATP + L-Isoleucine + tRNA(Ile) <=> AMP + Diphosphate + L-Isoleucyl-tRNA(Ile) (R03656, EC 6.1.1.5). Catalysed by isoleucyl-tRNA synthetase: BRCON_0065.
L-Leucine => L-Leucyl-tRNA. ATP + L-Leucine + tRNA(Leu) <=> AMP + Diphosphate + L-Leucyl-tRNA (R03657, EC 6.1.1.4). Catalysed by leucyl-tRNA synthetase: BRCON_1251.
L-Lysine => L-Lysyl-tRNA. ATP + L-Lysine + tRNA(Lys) <=> AMP + Diphosphate + L-Lysyl-tRNA (R03658, EC 6.1.1.6). Catalysed by lysyl-tRNA synthetase, class II: BRCON_0602.
L-Methionine => L-Methionyl-tRNA. ATP + L-Methionine + tRNA(Met) <=> AMP + Diphosphate + L-Methionyl-tRNA (R03659, EC 6.1.1.10). Catalysed by methionyl-tRNA synthetase: BRCON_1077.
L-Methionyl-tRNA + 10-Formyltetrahydrofolate <=> Tetrahydrofolate + N-Formylmethionyl-tRNA (R03940, EC 2.1.2.9). Catalysed by methionyl-tRNA formyltransferase: BRCON_0150.
L-Phenylalanine => L-Phenylalanyl-tRNA(Phe). ATP + L-Phenylalanine + tRNA(Phe) <=> AMP + Diphosphate + L-Phenylalanyl-tRNA(Phe) (R03660, EC 6.1.1.20). Catalysed by phenylalanyl-tRNA synthetase alpha chain: BRCON_1241; phenylalanyl-tRNA synthetase beta chain: BRCON_1247.
L-Proline => L-Prolyl-tRNA(Pro). ATP + L-Proline + tRNA(Pro) <=> AMP + Diphosphate + L-Prolyl-tRNA(Pro) (R03661, EC 6.1.1.15). Catalysed by prolyl-tRNA synthetase: BRCON_0204.
L-Serine => L-Seryl-tRNA(Ser). ATP + L-Serine + tRNA(Ser) <=> AMP + Diphosphate + L-Seryl-tRNA(Ser) (R03662, EC 6.1.1.11). Catalysed by seryl-tRNA synthetase: BRCON_0350.
L-Threonine => L-Threonyl-tRNA(Thr). ATP + L-Threonine + tRNA(Thr) <=> AMP + Diphosphate + L-Threonyl-tRNA(Thr) (R03663, EC 6.1.1.3). Catalysed by threonyl-tRNA synthetase: BRCON_0944.
L-Tryptophan => L-Tryptophanyl-tRNA(Trp). ATP + L-Tryptophan + tRNA(Trp) <=> AMP + Diphosphate + L-Tryptophanyl-tRNA(Trp) (R03664, EC 6.1.1.2). Catalysed by tryptophanyl-tRNA synthetase: BRCON_1559.
L-Valine => L-Valyl-tRNA(Val). ATP + L-Valine + tRNA(Val) <=> AMP + Diphosphate + L-Valyl-tRNA(Val) (R03665, EC 6.1.1.9). Catalysed by valyl-tRNA synthetase: BRCON_1164.
L-Aspartate => L-Aspartyl-tRNA(Asp). tRNA(Asp) + L-Aspartate + ATP <=> L-Aspartyl-tRNA(Asp) + Diphosphate + AMP (R05577, EC 6.1.1.12). Catalysed by aspartyl-tRNA synthetase: BRCON_1473.
L-Glutamate => L-Glutamyl-tRNA(Glu). tRNA(Glu) + L-Glutamate + ATP <=> L-Glutamyl-tRNA(Glu) + Diphosphate + AMP (R05578, EC 6.1.1.17). Catalysed by glutamyl-tRNA synthetase: BRCON_1837.
L-Serine => L-Seryl-tRNA(Sec). ATP + L-Serine + tRNA(Sec) <=> AMP + Diphosphate + L-Seryl-tRNA(Sec) (R08218, EC 6.1.1.11). Catalysed by seryl-tRNA synthetase: BRCON_0350.

[Other genes on the map]
BRCON_2897: tRNA-Arg [K14219]
BRCON_2929: tRNA Asn [K14220]
BRCON_2914: tRNA Asp [K14221]
BRCON_2902: tRNA Cys [K14222]
BRCON_2894: tRNA Gln [K14223]
BRCON_2919: tRNA His [K14226]
BRCON_2899: tRNA Ile [K14227]
BRCON_2920: tRNA Phe [K14231]
BRCON_2917: tRNA Trp [K14235]
BRCON_2898: tRNA Tyr [K14236]

The pathway described above: Aminoacyl-tRNA biosynthesis - Candidatus Sumerlaea chitinivorans
KEGG pathway schv00970
Class: Genetic Information Processing > Translation
